Organism: Trifolium pratense
Source: MapMan bin assignment (PLAZA 5.0)

Genes assigned to this bin (1):
- TPR.G17971

MapMan bin: RNA processing > RNA modification > thiolation > CTU1-URM1 pathway > sulfur carrier protein (URM1)
Identifier: 16.5.5.1.2
Parent bin: RNA processing > RNA modification > thiolation > CTU1-URM1 pathway
